A KEGG organism pathway
Organism: Thermococcus argininiproducens (Prokaryotes > Archaea > Methanobacteriota > Thermococcus)
Derived from the reference map by orthology, which does not show that the pathway is active here.

## Genes
K1720_07440: proteasome-activating nucleotidase [K03420]
psmA (K1720_09865): archaeal proteasome endopeptidase complex subunit alpha [K03432; EC 3.4.25.1]
psmB (K1720_07635): archaeal proteasome endopeptidase complex subunit beta [K03433; EC 3.4.25.1]
psmB (K1720_09060): archaeal proteasome endopeptidase complex subunit beta [K03433; EC 3.4.25.1]

Name of this pathway: Proteasome - Thermococcus argininiproducens
KEGG pathway thei03050
Class: Genetic Information Processing > Folding, sorting and degradation

The proteasome is a protein-destroying apparatus involved in many essential cellular functions, such as regulation of cell cycle, cell differentiation, signal transduction pathways, antigen processing for appropriate immune responses, stress signaling, inflammatory responses, and apoptosis. It is capable of degrading a variety of cellular proteins in a rapid and timely fashion and most substrate proteins are modified by ubiquitin before their degradation by the proteasome. The proteasome is a large protein complex consisting of a proteolytic core called the 20S particle and ancillary factors that regulate its activity in various ways. The most common form is the 26S proteasome containing one 20S core particle and two 19S regulatory particles that enable the proteasome to degrade ubiquitinated proteins by an ATP-dependent mechanism. Another form is the immunoproteasome containing two 11S regulatory particles, PA28 alpha and PA28 beta, which are induced by interferon gamma under the conditions of intensified immune response. Other regulatory particles include PA28 gamma and PA200. Although PA28 gamma also belongs to a family of activators of the 20S proteasome, it is localized within the nucleus and forms a homoheptamer. PA28 gamma has been implicated in the regulation of cell cycle progression and apoptosis. PA200 has been identified as a large nuclear protein that stimulates proteasomal hydrolysis of peptides.
